Organism: Caulobacter mirabilis. Proteins placed by automatic annotation (unreviewed entries).

Sub-pathway: xanthine from guanine
Step 1 of 1: guanine deaminase (EC 3.5.4.3). Genes: guaD (CSW64_20255, A0A2D2B2S1)
  guanine + H2O + H(+) = xanthine + NH4(+) [RHEA:14665]

Pathway: guanine degradation (purine metabolism) in Caulobacter mirabilis.
